# Ascorbate and aldarate metabolism - Sellimonas catena
KEGG pathway scaz00053
Organism: Sellimonas catena (Prokaryotes > Bacteria > Clostridia > Sellimonas)
The steps and any description are KEGG's general ones. This genome's genes are matched to them by orthology.
Only part of this genome's gene assignments is listed here.
Class: Metabolism > Carbohydrate metabolism

## Reactions
D-Glucuronolactone <=> D-Glucarate. D-Glucuronolactone + NAD+ + 2 H2O <=> D-Glucarate + NADH + H+ (R02957, EC 1.2.1.3). Catalysed by aldehyde dehydrogenase (NAD+): ACI3DN_11580.
2,5-Dioxopentanoate <=> 2-Oxoglutarate. 2,5-Dioxopentanoate + NADP+ + H2O <=> 2-Oxoglutarate + NADPH + H+ (R00264, EC 1.2.1.3). Catalysed by aldehyde dehydrogenase (NAD+): ACI3DN_11580.
